Organism: Pollutimonas harenae. Proteins placed by automatic annotation (unreviewed entries).

Sub-pathway: UDP-N-acetyl-alpha-D-glucosamine from N-acetyl-alpha-D-glucosamine 1-phosphate
Step 1 of 1: UDP-N-acetylglucosamine diphosphorylase (EC 2.7.7.23); glucosamine-1-phosphate N-acetyltransferase (EC 2.3.1.157). Genes: glmU (H0A62_03980, A0A853H0F2)
  N-acetyl-alpha-D-glucosamine 1-phosphate + UTP + H(+) = UDP-N-acetyl-alpha-D-glucosamine + diphosphate [RHEA:13509]
  alpha-D-glucosamine 1-phosphate + acetyl-CoA = N-acetyl-alpha-D-glucosamine 1-phosphate + CoA + H(+) [RHEA:13725]

Pathway: UDP-N-acetyl-alpha-D-glucosamine biosynthesis (nucleotide-sugar biosynthesis) in Pollutimonas harenae.
